Fatty acid synthesis in Clostridiales incertae sedis nov ERR2221277
Subsystem of AGORA2 Clostridiales incertae sedis nov ERR2221277, a genome-scale metabolic model of Clostridiales incertae sedis nov ERR2221277, version 2.01. It holds 69 reactions and 14 genes.

- 12-methyl-3-hydroxy-tetra-decanoyl-ACP → 12-methyl-trans-tetra-dec-2-enoyl-ACP + H2O in the cytosol. 12-methyl-3-hydroxy-tetra-decanoyl-ACP hydro-lyase (EC 4.2.1.59), encoded by Clostridiales_incertae_sedis_nov_ERR2221277.RAST.CDS.1509 or Clostridiales_incertae_sedis_nov_ERR2221277.RAST.CDS.3721.
- 13-methyl-3-hydroxy-tetra-decanoyl-ACP → 13-methyl-trans-tetra-dec-2-enoyl-ACP + H2O in the cytosol. 13-methyl-3-hydroxy-tetra-decanoyl-ACP hydro-lyase (EC 4.2.1.59), encoded by Clostridiales_incertae_sedis_nov_ERR2221277.RAST.CDS.3721 or Clostridiales_incertae_sedis_nov_ERR2221277.RAST.CDS.1509.
- (R)-3-hydroxy-cis-myristol-7-eoyl-[acyl-carrier protein] → H2O + trans-3-cis-7-myristoleoyl-[acyl-carrier protein] in the cytosol. 3-hydroxyacyl-[acyl-carrier-protein] dehydratase (n-C14:1) (EC 4.2.1.59), encoded by Clostridiales_incertae_sedis_nov_ERR2221277.RAST.CDS.3721 or Clostridiales_incertae_sedis_nov_ERR2221277.RAST.CDS.1509.
- (R)-3-hydroxy-cis-vacc-11-enoyl-[acyl-carrier protein] → H2O + trans-3-cis-11-vacceoyl-[acyl-carrier protein] in the cytosol. 3-hydroxyacyl-[acyl-carrier-protein] dehydratase (n-C18:1) (EC 4.2.1.59), encoded by Clostridiales_incertae_sedis_nov_ERR2221277.RAST.CDS.1509 or Clostridiales_incertae_sedis_nov_ERR2221277.RAST.CDS.3721.
- 6-methyl-3-hydroxy-octanoyl-ACP → 6-methyl-trans-oct-2-enoyl-ACP + H2O in the cytosol. 6-methyl-3-hydroxy-octanoyl-ACP hydro-lyase (EC 4.2.1.59), encoded by Clostridiales_incertae_sedis_nov_ERR2221277.RAST.CDS.1509 or Clostridiales_incertae_sedis_nov_ERR2221277.RAST.CDS.3721.
- 7-methyl-3-hydroxy-octanoyl-ACP → 7-methyl-trans-oct-2-enoyl-ACP + H2O in the cytosol. 7-methyl-3-hydroxy-octanoyl-ACP hydro-lyase (EC 4.2.1.59), encoded by Clostridiales_incertae_sedis_nov_ERR2221277.RAST.CDS.3721 or Clostridiales_incertae_sedis_nov_ERR2221277.RAST.CDS.1509.
- 9-methyl-3-hydroxy-decanoyl-ACP → 9-methyl-trans-dec-2-enoyl-ACP + H2O in the cytosol. 9-methyl-3-hydroxy-decanoyl-ACP hydro-lyase (EC 4.2.1.59), encoded by Clostridiales_incertae_sedis_nov_ERR2221277.RAST.CDS.3721 or Clostridiales_incertae_sedis_nov_ERR2221277.RAST.CDS.1509.
- FAD + Hexanoyl-CoA (n-C6:0CoA) ⇌ FADH2 + trans-Hex-2-enoyl-CoA in the cytosol. acyl-CoA dehydrogenase (hexanoyl-CoA) (EC 1.3.99.3), encoded by Clostridiales_incertae_sedis_nov_ERR2221277.RAST.CDS.1487.
- (S)-3-Hydroxyhexanoyl-CoA ⇌ H2O + trans-Hex-2-enoyl-CoA in the cytosol. 3-hydroxyacyl-CoA dehydratase (3-hydroxyhexanoyl-CoA) (EC 4.2.1.17), encoded by Clostridiales_incertae_sedis_nov_ERR2221277.RAST.CDS.3725.
- FAD + Octanoyl-CoA (n-C8:0CoA) ⇌ FADH2 + trans-Oct-2-enoyl-CoA in the cytosol. acyl-CoA dehydrogenase (octanoyl-CoA) (EC 1.3.3.6, 1.3.8.7, 1.3.8.8), encoded by Clostridiales_incertae_sedis_nov_ERR2221277.RAST.CDS.1487.
- (S)-3-Hydroxyoctanoyl-CoA ⇌ H2O + trans-Oct-2-enoyl-CoA in the cytosol. 3-hydroxyacyl-CoA dehydratase (3-hydroxyoctanoyl-CoA) (EC 4.2.1.17), encoded by Clostridiales_incertae_sedis_nov_ERR2221277.RAST.CDS.3725.
- Decanoyl-CoA (n-C10:0CoA) + FAD ⇌ trans-Dec-2-enoyl-CoA + FADH2 in the cytosol. acyl-CoA dehydrogenase (decanoyl-CoA) (EC 1.3.99.3), encoded by Clostridiales_incertae_sedis_nov_ERR2221277.RAST.CDS.1487.
- (S)-3-Hydroxydecanoyl-CoA ⇌ trans-Dec-2-enoyl-CoA + H2O in the cytosol. 3-hydroxyacyl-CoA dehydratase (3-hydroxydecanoyl-CoA) (EC 4.2.1.17), encoded by Clostridiales_incertae_sedis_nov_ERR2221277.RAST.CDS.3725.
- Dodecanoyl-CoA (n-C12:0CoA) + FAD ⇌ trans-Dodec-2-enoyl-CoA + FADH2 in the cytosol. acyl-CoA dehydrogenase (dodecanoyl-CoA) (EC 1.3.3.6, 1.3.8.7, 1.3.8.8), encoded by Clostridiales_incertae_sedis_nov_ERR2221277.RAST.CDS.1487.
- (S)-3-Hydroxydodecanoyl-CoA ⇌ trans-Dodec-2-enoyl-CoA + H2O in the cytosol. 3-hydroxyacyl-CoA dehydratase (3-hydroxydodecanoyl-CoA) (EC 4.2.1.17), encoded by Clostridiales_incertae_sedis_nov_ERR2221277.RAST.CDS.3725.
- H+ + NADH + trans-Dec-2-enoyl-[acyl-carrier protein] → Decanoyl-ACP (n-C10:0ACP) + NAD+ in the cytosol. enoyl-[acyl-carrier-protein] reductase (NADH) (n-C10:0) (EC 1.3.1.9), encoded by Clostridiales_incertae_sedis_nov_ERR2221277.RAST.CDS.1504.
- Decanoyl-ACP (n-C10:0ACP) + H+ + Malonyl-[acyl-carrier protein] → 3-Oxododecanoyl-[acyl-carrier protein] + acyl carrier protein + CO2 in the cytosol. 3-oxoacyl-[acyl-carrier-protein] synthase (n-C12:0) (EC 2.3.1.41), encoded by Clostridiales_incertae_sedis_nov_ERR2221277.RAST.CDS.1508.
- 3-Oxododecanoyl-[acyl-carrier protein] + H+ + NADPH ⇌ (R)-3-Hydroxydodecanoyl-[acyl-carrier protein] + NADP+ in the cytosol. 3-oxoacyl-[acyl-carrier-protein] reductase (n-C12:0) (EC 1.1.1.100), encoded by Clostridiales_incertae_sedis_nov_ERR2221277.RAST.CDS.1507.
- (R)-3-Hydroxydodecanoyl-[acyl-carrier protein] → H2O + trans-Dodec-2-enoyl-[acyl-carrier protein] in the cytosol. 3-hydroxyacyl-[acyl-carrier-protein] dehydratase (n-C12:0) (EC 4.2.1.59), encoded by Clostridiales_incertae_sedis_nov_ERR2221277.RAST.CDS.1509 or Clostridiales_incertae_sedis_nov_ERR2221277.RAST.CDS.3721.
- H+ + NADH + trans-Dodec-2-enoyl-[acyl-carrier protein] → Dodecanoyl-ACP (n-C12:0ACP) + NAD+ in the cytosol. enoyl-[acyl-carrier-protein] reductase (NADH) (n-C12:0) (EC 1.3.1.9), encoded by Clostridiales_incertae_sedis_nov_ERR2221277.RAST.CDS.1504.
- Dodecanoyl-ACP (n-C12:0ACP) + H+ + Malonyl-[acyl-carrier protein] → 3-Oxotetradecanoyl-[acyl-carrier protein] + acyl carrier protein + CO2 in the cytosol. 3-oxoacyl-[acyl-carrier-protein] synthase (n-C14:0) (EC 2.3.1.41), encoded by Clostridiales_incertae_sedis_nov_ERR2221277.RAST.CDS.1508.
- 3-Oxotetradecanoyl-[acyl-carrier protein] + H+ + NADPH ⇌ (R)-3-Hydroxytetradecanoyl-[acyl-carrier protein] + NADP+ in the cytosol. 3-oxoacyl-[acyl-carrier-protein] reductase (n-C14:0) (EC 1.1.1.100), encoded by Clostridiales_incertae_sedis_nov_ERR2221277.RAST.CDS.1507.
- (R)-3-Hydroxytetradecanoyl-[acyl-carrier protein] → H2O + trans-Tetradec-2-enoyl-[acyl-carrier protein] in the cytosol. 3-hydroxyacyl-[acyl-carrier-protein] dehydratase (n-C14:0) (EC 4.2.1.59), encoded by Clostridiales_incertae_sedis_nov_ERR2221277.RAST.CDS.1509 or Clostridiales_incertae_sedis_nov_ERR2221277.RAST.CDS.3721.
- H+ + NADH + trans-Tetradec-2-enoyl-[acyl-carrier protein] → Myristoyl-ACP (n-C14:0ACP) + NAD+ in the cytosol. enoyl-[acyl-carrier-protein] reductase (NADH) (n-C14:0) (EC 1.3.1.9), encoded by Clostridiales_incertae_sedis_nov_ERR2221277.RAST.CDS.1504.
- H+ + Malonyl-[acyl-carrier protein] + Myristoyl-ACP (n-C14:0ACP) → 3-Oxohexadecanoyl-[acyl-carrier protein] + acyl carrier protein + CO2 in the cytosol. 3-oxoacyl-[acyl-carrier-protein] synthase (n-C16:0) (EC 2.3.1.41), encoded by Clostridiales_incertae_sedis_nov_ERR2221277.RAST.CDS.1508.
- 3-Oxohexadecanoyl-[acyl-carrier protein] + H+ + NADPH ⇌ R-3-hydroxypalmitoyl-[acyl-carrier protein] + NADP+ in the cytosol. 3-oxoacyl-[acyl-carrier-protein] reductase (n-C16:0) (EC 1.1.1.100), encoded by Clostridiales_incertae_sedis_nov_ERR2221277.RAST.CDS.1507.
- acyl carrier protein + ATP + tetradecenoate (n-C14:1) → AMP + Diphosphate + cis-tetradec-7-enoyl-[acyl-carrier protein] (n-C14:1) in the cytosol. acyl-[acyl-carrier-protein] synthetase  (n-C14:1) (EC 6.2.1.20), encoded by Clostridiales_incertae_sedis_nov_ERR2221277.RAST.CDS.1498 or Clostridiales_incertae_sedis_nov_ERR2221277.RAST.CDS.2402.
- acyl carrier protein + ATP + Hexadecenoate (n-C16:1) → AMP + cis-hexadec-9-enoyl-[acyl-carrier protein] (n-C16:1) + Diphosphate in the cytosol. acyl-[acyl-carrier-protein] synthetase  (n-C16:1), encoded by Clostridiales_incertae_sedis_nov_ERR2221277.RAST.CDS.2402 or Clostridiales_incertae_sedis_nov_ERR2221277.RAST.CDS.1498.
- acyl carrier protein + ATP + laurate → AMP + Dodecanoyl-ACP (n-C12:0ACP) + Diphosphate in the cytosol. acyl-[acyl-carrier-protein] synthetase  (n-C12:0) (EC 6.2.1.20), encoded by Clostridiales_incertae_sedis_nov_ERR2221277.RAST.CDS.2402 or Clostridiales_incertae_sedis_nov_ERR2221277.RAST.CDS.1498.
- acyl carrier protein + ATP + Decanoate (n-C10:0) → AMP + Decanoyl-ACP (n-C10:0ACP) + Diphosphate in the cytosol. acyl-[acyl-carrier-protein] synthetase  (n-C10:0) (EC 6.2.1.20), encoded by Clostridiales_incertae_sedis_nov_ERR2221277.RAST.CDS.2402 or Clostridiales_incertae_sedis_nov_ERR2221277.RAST.CDS.1498.
- H+ + NADH + trans-Hexadec-2-enoyl-[acyl-carrier protein] → NAD+ + Palmitoyl-ACP (n-C16:0ACP) in the cytosol. enoyl-[acyl-carrier-protein] reductase (NADH) (n-C16:0) (EC 1.3.1.9), encoded by Clostridiales_incertae_sedis_nov_ERR2221277.RAST.CDS.1504.
- H+ + Malonyl-[acyl-carrier protein] + Palmitoyl-ACP (n-C16:0ACP) → 3-Oxooctadecanoyl-[acyl-carrier protein] + acyl carrier protein + CO2 in the cytosol. 3-oxoacyl-[acyl-carrier-protein] synthase (n-C18:0) (EC 2.3.1.41), encoded by Clostridiales_incertae_sedis_nov_ERR2221277.RAST.CDS.1508.
- 3-Oxooctadecanoyl-[acyl-carrier protein] + H+ + NADPH ⇌ (R)-3-Hydroxyoctadecanoyl-[acyl-carrier protein] + NADP+ in the cytosol. 3-oxoacyl-[acyl-carrier-protein] reductase (n-C18:0) (EC 1.1.1.100), encoded by Clostridiales_incertae_sedis_nov_ERR2221277.RAST.CDS.1507.
- (R)-3-Hydroxyoctadecanoyl-[acyl-carrier protein] → H2O + trans-octadec-2-enoyl-[acyl-carrier protein] in the cytosol. 3-hydroxyacyl-[acyl-carrier-protein] dehydratase (n-C18:0) (EC 4.2.1.59), encoded by Clostridiales_incertae_sedis_nov_ERR2221277.RAST.CDS.3721 or Clostridiales_incertae_sedis_nov_ERR2221277.RAST.CDS.1509.
- H+ + NADH + trans-octadec-2-enoyl-[acyl-carrier protein] → NAD+ + Octadecanoyl-ACP (n-C18:0ACP) in the cytosol. enoyl-[acyl-carrier-protein] reductase (NADH) (n-C18:0) (EC 1.3.1.9), encoded by Clostridiales_incertae_sedis_nov_ERR2221277.RAST.CDS.1504.
- 2-Methylprop-2-enoyl-CoA + H2O → (S)-3-Hydroxyisobutyryl-CoA in the cytosol. 3-hydroxyacyl-CoA dehydratase (3-hydroxyisobutyryl-CoA) (EC 4.2.1.17), encoded by Clostridiales_incertae_sedis_nov_ERR2221277.RAST.CDS.3725.
- (R)-3-hydroxybutanoyl-CoA(4-) ⇌ crotonoyl-CoA(4-) + H2O in the cytosol. 3-hydroxyacyl-CoA ((R)-3-hydroxybutanoyl-CoA) (EC 4.2.1.55), encoded by Clostridiales_incertae_sedis_nov_ERR2221277.RAST.CDS.1795 or Clostridiales_incertae_sedis_nov_ERR2221277.RAST.CDS.2472.
- (S)-3-hydroxybutanoyl-CoA(4-) ⇌ crotonoyl-CoA(4-) + H2O in the cytosol. 3-hydroxyacyl-CoA dehydratase (3-hydroxybutanoyl-CoA) (EC 4.2.1.17), encoded by Clostridiales_incertae_sedis_nov_ERR2221277.RAST.CDS.3725.
- (S)-3-Hydroxytetradecanoyl-CoA ⇌ H2O + trans-Tetradec-2-enoyl-CoA in the cytosol. 3-hydroxyacyl-CoA dehydratase (3-hydroxytetradecanoyl-CoA) (EC 4.2.1.17), encoded by Clostridiales_incertae_sedis_nov_ERR2221277.RAST.CDS.3725.
- FAD + Tetradecanoyl-CoA (n-C14:0CoA) ⇌ FADH2 + trans-Tetradec-2-enoyl-CoA in the cytosol. acyl-CoA dehydrogenase (tetradecanoyl-CoA) (EC 1.3.3.6, 1.3.8.7, 1.3.8.8), encoded by Clostridiales_incertae_sedis_nov_ERR2221277.RAST.CDS.1487.
- (S)-3-Hydroxyhexadecanoyl-CoA ⇌ H2O + trans-Hexadec-2-enoyl-CoA in the cytosol. 3-hydroxyacyl-CoA dehydratase (3-hydroxyhexadecanoyl-CoA) (EC 4.2.1.17), encoded by Clostridiales_incertae_sedis_nov_ERR2221277.RAST.CDS.3725.
- FAD + Palmitoyl-CoA (n-C16:0CoA) ⇌ FADH2 + trans-Hexadec-2-enoyl-CoA in the cytosol. acyl-CoA dehydrogenase (hexadecanoyl-CoA) (EC 1.3.3.6, 1.3.8.7, 1.3.8.8), encoded by Clostridiales_incertae_sedis_nov_ERR2221277.RAST.CDS.1487.
- 2-methylcrotonoyl-CoA(4-) + H2O ⇌ (2S,3S)-3-hydroxy-2-methylbutanoyl-CoA(4-) in the cytosol. 2-Methylprop-2-enoyl-CoA (2-Methylbut-2-enoyl-CoA) (EC 4.2.1.17), encoded by Clostridiales_incertae_sedis_nov_ERR2221277.RAST.CDS.3725.
- ATP + CoA + tetradecanoate (n-C14:0) → AMP + Diphosphate + Tetradecanoyl-CoA (n-C14:0CoA) in the cytosol. Fatty-Acid- Coenzyme A Ligase (Tetradecanoate) (EC 6.2.1.3), encoded by Clostridiales_incertae_sedis_nov_ERR2221277.RAST.CDS.2531 or Clostridiales_incertae_sedis_nov_ERR2221277.RAST.CDS.395 or Clostridiales_incertae_sedis_nov_ERR2221277.RAST.CDS.3331.
- ATP + CoA + Hexadecanoate (n-C16:0) → AMP + Palmitoyl-CoA (n-C16:0CoA) + Diphosphate in the cytosol. C160 Fatty Acid Activation (EC 6.2.1.3), encoded by Clostridiales_incertae_sedis_nov_ERR2221277.RAST.CDS.3331 or Clostridiales_incertae_sedis_nov_ERR2221277.RAST.CDS.395 or Clostridiales_incertae_sedis_nov_ERR2221277.RAST.CDS.2531.
- ATP + CoA + Hexadecenoate (n-C16:1) ⇌ AMP + Hexadecenoyl-CoA (n-C16:1CoA) + Diphosphate in the cytosol. Fatty-Acid- Coenzyme A Ligase (Hexadecenoate), encoded by Clostridiales_incertae_sedis_nov_ERR2221277.RAST.CDS.395 or Clostridiales_incertae_sedis_nov_ERR2221277.RAST.CDS.3331 or Clostridiales_incertae_sedis_nov_ERR2221277.RAST.CDS.2531.
- ATP + CoA + octadecanoate (n-C18:0) → AMP + Diphosphate + Stearoyl-CoA (n-C18:0CoA) in the cytosol. C180 Fatty Acid Activation (EC 6.2.1.3), encoded by Clostridiales_incertae_sedis_nov_ERR2221277.RAST.CDS.2531 or Clostridiales_incertae_sedis_nov_ERR2221277.RAST.CDS.395 or Clostridiales_incertae_sedis_nov_ERR2221277.RAST.CDS.3331.
- ATP + CoA + octadecenoate (n-C18:1) → AMP + Octadecenoyl-CoA (n-C18:1CoA) + Diphosphate in the cytosol. C181 Fatty Acid Activation (EC 6.2.1.3), encoded by Clostridiales_incertae_sedis_nov_ERR2221277.RAST.CDS.2531 or Clostridiales_incertae_sedis_nov_ERR2221277.RAST.CDS.395 or Clostridiales_incertae_sedis_nov_ERR2221277.RAST.CDS.3331.
- ATP + CoA + Fatty acid (Anteiso-C15:0) ⇌ fa4coa,Anteiso-C15:0 CoA Anteisopentadecanoyl-CoA + AMP + Diphosphate in the cytosol. fatty-acid--CoA ligase (ANTEISO15) (EC 6.2.1.3), encoded by Clostridiales_incertae_sedis_nov_ERR2221277.RAST.CDS.2531 or Clostridiales_incertae_sedis_nov_ERR2221277.RAST.CDS.3331 or Clostridiales_incertae_sedis_nov_ERR2221277.RAST.CDS.395.
- ATP + CoA + Fatty acid (Anteiso-C17:0) ⇌ fa12coa,Anteiso-C17:0 CoA Anteisoheptadecanoyl-CoA + AMP + Diphosphate in the cytosol. fatty-acid--CoA ligase (ANTEISO17) (EC 6.2.1.3), encoded by Clostridiales_incertae_sedis_nov_ERR2221277.RAST.CDS.3331 or Clostridiales_incertae_sedis_nov_ERR2221277.RAST.CDS.395 or Clostridiales_incertae_sedis_nov_ERR2221277.RAST.CDS.2531.
- ATP + CoA + Fatty acid (Iso-C14:0) ⇌ AMP + fa1coa,Iso-C14:0 CoA Isotetradecanoyl-CoA + Diphosphate in the cytosol. fatty-acid--CoA ligase (ISO14) (EC 6.2.1.3), encoded by Clostridiales_incertae_sedis_nov_ERR2221277.RAST.CDS.395 or Clostridiales_incertae_sedis_nov_ERR2221277.RAST.CDS.3331 or Clostridiales_incertae_sedis_nov_ERR2221277.RAST.CDS.2531.
- ATP + CoA + Fatty acid (Iso-C15:0) ⇌ AMP + fa3coa,Iso-C15:0 CoA Isopentadecanoyl-CoA + Diphosphate in the cytosol. fatty-acid--CoA ligase (ISO15) (EC 6.2.1.3), encoded by Clostridiales_incertae_sedis_nov_ERR2221277.RAST.CDS.3331 or Clostridiales_incertae_sedis_nov_ERR2221277.RAST.CDS.395 or Clostridiales_incertae_sedis_nov_ERR2221277.RAST.CDS.2531.
- ATP + CoA + Fatty acid (iso-C16:0) ⇌ AMP + fa6coa,Iso-C16:0 CoA Isohexadecanoyl-CoA + Diphosphate in the cytosol. fatty-acid--CoA ligase (ISO16) (EC 6.2.1.3), encoded by Clostridiales_incertae_sedis_nov_ERR2221277.RAST.CDS.2531 or Clostridiales_incertae_sedis_nov_ERR2221277.RAST.CDS.395 or Clostridiales_incertae_sedis_nov_ERR2221277.RAST.CDS.3331.
- ATP + CoA + Fatty acid (Iso-C17:0) ⇌ AMP + fa11coa, Iso-C17:0 CoA Isoheptadecanoyl-CoA + Diphosphate in the cytosol. fatty-acid--CoA ligase (ISO17) (EC 6.2.1.3), encoded by Clostridiales_incertae_sedis_nov_ERR2221277.RAST.CDS.2531 or Clostridiales_incertae_sedis_nov_ERR2221277.RAST.CDS.3331 or Clostridiales_incertae_sedis_nov_ERR2221277.RAST.CDS.395.
- Acetoacetyl-CoA + H+ + NADH ⇌ (S)-3-hydroxybutanoyl-CoA(4-) + NAD+ in the cytosol. 3-hydroxyacyl-CoA dehydrogenase (acetoacetyl-CoA) (EC 1.1.1.35), encoded by Clostridiales_incertae_sedis_nov_ERR2221277.RAST.CDS.3725.
- Acetyl-ACP + H+ + Malonyl-[acyl-carrier protein] → acyl carrier protein + Acetoacetyl-ACP + CO2 in the cytosol. beta-ketoacyl-ACP synthase (EC 2.3.1.41), encoded by Clostridiales_incertae_sedis_nov_ERR2221277.RAST.CDS.1508.
- Acetoacetyl-ACP + H+ + NADPH ⇌ (3R)-3-Hydroxyacyl-[acyl-carrier protein] + NADP+ in the cytosol. 3-oxoacyl-[acyl-carrier-protein] reductase (n-C4:0) (EC 1.1.1.100), encoded by Clostridiales_incertae_sedis_nov_ERR2221277.RAST.CDS.1507.
- (3R)-3-Hydroxyacyl-[acyl-carrier protein] → But-2-enoyl-[acyl-carrier protein] + H2O in the cytosol. 3-hydroxyacyl-[acyl-carrier-protein] dehydratase (n-C4:0) (EC 4.2.1.59), encoded by Clostridiales_incertae_sedis_nov_ERR2221277.RAST.CDS.1509 or Clostridiales_incertae_sedis_nov_ERR2221277.RAST.CDS.3721.
- But-2-enoyl-[acyl-carrier protein] + H+ + NADH → Butyryl-ACP (n-C4:0ACP) + NAD+ in the cytosol. enoyl-[acyl-carrier-protein] reductase (NADH) (n-C4:0) (EC 1.3.1.9), encoded by Clostridiales_incertae_sedis_nov_ERR2221277.RAST.CDS.1504.
- Butyryl-ACP (n-C4:0ACP) + H+ + Malonyl-[acyl-carrier protein] → 3-Oxohexanoyl-[acyl-carrier protein] + acyl carrier protein + CO2 in the cytosol. 3-oxoacyl-[acyl-carrier-protein] synthase (n-C6:0) (EC 2.3.1.41), encoded by Clostridiales_incertae_sedis_nov_ERR2221277.RAST.CDS.1508.
- 3-Oxohexanoyl-[acyl-carrier protein] + H+ + NADPH ⇌ (R)-3-Hydroxyhexanoyl-[acyl-carrier protein] + NADP+ in the cytosol. 3-oxoacyl-[acyl-carrier-protein] reductase (n-C6:0) (EC 1.1.1.100), encoded by Clostridiales_incertae_sedis_nov_ERR2221277.RAST.CDS.1507.
- (R)-3-Hydroxyhexanoyl-[acyl-carrier protein] → H2O + trans-Hex-2-enoyl-[acyl-carrier protein] in the cytosol. 3-hydroxyacyl-[acyl-carrier-protein] dehydratase (n-C6:0) (EC 4.2.1.59), encoded by Clostridiales_incertae_sedis_nov_ERR2221277.RAST.CDS.1509 or Clostridiales_incertae_sedis_nov_ERR2221277.RAST.CDS.3721.
- H+ + NADH + trans-Hex-2-enoyl-[acyl-carrier protein] → Hexanoyl-ACP (n-C6:0ACP) + NAD+ in the cytosol. enoyl-[acyl-carrier-protein] reductase (NADH) (n-C6:0) (EC 1.3.1.9), encoded by Clostridiales_incertae_sedis_nov_ERR2221277.RAST.CDS.1504.
- H+ + Hexanoyl-ACP (n-C6:0ACP) + Malonyl-[acyl-carrier protein] → 3-Oxooctanoyl-[acyl-carrier protein] + acyl carrier protein + CO2 in the cytosol. 3-oxoacyl-[acyl-carrier-protein] synthase (n-C8:0) (EC 2.3.1.41), encoded by Clostridiales_incertae_sedis_nov_ERR2221277.RAST.CDS.1508.
- 3-Oxooctanoyl-[acyl-carrier protein] + H+ + NADPH ⇌ (R)-3-Hydroxyoctanoyl-[acyl-carrier protein] + NADP+ in the cytosol. 3-oxoacyl-[acyl-carrier-protein] reductase (n-C8:0) (EC 1.1.1.100), encoded by Clostridiales_incertae_sedis_nov_ERR2221277.RAST.CDS.1507.
- (R)-3-Hydroxyoctanoyl-[acyl-carrier protein] → H2O + trans-Oct-2-enoyl-[acyl-carrier protein] in the cytosol. 3-hydroxyacyl-[acyl-carrier-protein] dehydratase (n-C8:0) (EC 4.2.1.59), encoded by Clostridiales_incertae_sedis_nov_ERR2221277.RAST.CDS.1509 or Clostridiales_incertae_sedis_nov_ERR2221277.RAST.CDS.3721.
- H+ + NADH + trans-Oct-2-enoyl-[acyl-carrier protein] → NAD+ + Octanoyl-ACP (n-C8:0ACP) in the cytosol. enoyl-[acyl-carrier-protein] reductase (NADH) (n-C8:0) (EC 1.3.1.9), encoded by Clostridiales_incertae_sedis_nov_ERR2221277.RAST.CDS.1504.
- H+ + Malonyl-[acyl-carrier protein] + Octanoyl-ACP (n-C8:0ACP) → 3-Oxodecanoyl-[acyl-carrier protein] + acyl carrier protein + CO2 in the cytosol. 3-oxoacyl-[acyl-carrier-protein] synthase (n-C10:0) (EC 2.3.1.41), encoded by Clostridiales_incertae_sedis_nov_ERR2221277.RAST.CDS.1508.
- 3-Oxodecanoyl-[acyl-carrier protein] + H+ + NADPH ⇌ (R)-3-Hydroxydecanoyl-[acyl-carrier protein] + NADP+ in the cytosol. 3-oxoacyl-[acyl-carrier-protein] reductase (n-C10:0) (EC 1.1.1.100), encoded by Clostridiales_incertae_sedis_nov_ERR2221277.RAST.CDS.1507.